Organism: Penicillium digitatum PHI26. Proteins placed by automatic annotation (unreviewed entries).

Sub-pathway: 5-aminolevulinate from glycine
Step 1 of 1: 5-aminolevulinate synthase (EC 2.3.1.37). Genes: PDIG_34500 (K9FYD9)
  succinyl-CoA + glycine + H(+) = 5-aminolevulinate + CO2 + CoA [RHEA:12921]

Sub-pathway: coproporphyrinogen-III from 5-aminolevulinate
Step 1 of 4: porphobilinogen synthase (EC 4.2.1.24). Genes: PDIG_03070 (K9GBS6)
  2 5-aminolevulinate = porphobilinogen + 2 H2O + H(+) [RHEA:24064]
Step 2 of 4: hydroxymethylbilane synthase (EC 2.5.1.61). Genes: PDIG_25590 (K9GL68)
  4 porphobilinogen + H2O = hydroxymethylbilane + 4 NH4(+) [RHEA:13185]
Step 4 of 4: uroporphyrinogen decarboxylase (EC 4.1.1.37). Genes: PDIG_50790 (K9FSE6)
  uroporphyrinogen III + 4 H(+) = coproporphyrinogen III + 4 CO2 [RHEA:19865]
  uroporphyrinogen I + 4 H(+) = coproporphyrinogen I + 4 CO2 [RHEA:31239]

Sub-pathway: protoporphyrin-IX from protoporphyrinogen-IX
Step 1 of 1: protoporphyrinogen oxidase (EC 1.3.3.4). Genes: PDIG_39140 (K9FXM4)
  protoporphyrinogen IX + 3 O2 = protoporphyrin IX + 3 H2O2 [RHEA:25576]

Not placed at a step:
Other members. Genes: PDIG_75040 (K9FCX4), PDIG_43480 (K9FTJ6)

Pathway: protoporphyrin-IX biosynthesis (porphyrin-containing compound metabolism) in Penicillium digitatum PHI26.
